Pathway: Selenocompound metabolism - Bemisia tabaci (sweet potato whitefly)
KEGG pathway btab00450
Organism: Bemisia tabaci (sweet potato whitefly) (Eukaryotes > Animals > Insects > other Insecta)
The steps and any description are KEGG's general ones. This genome's genes are matched to them by orthology.
Class: Metabolism > Metabolism of other amino acids

Reactions:
  Hydrogen selenide => Selenophosphoric acid. ATP + Hydrogen selenide + H2O <=> AMP + Selenophosphoric acid + Orthophosphate (R03595, EC 2.7.9.3). Catalysed by selenide, water dikinase: Sps1 (109034333).
  O-Phosphoseryl-tRNA(Sec) + Selenophosphoric acid => L-Selenocysteinyl-tRNA(Sec). O-Phosphoseryl-tRNA(Sec) + Selenophosphoric acid + H2O <=> L-Selenocysteinyl-tRNA(Sec) + 2 Orthophosphate (R08224, EC 2.9.1.2). Catalysed by O-phospho-L-seryl-tRNASec:L-selenocysteinyl-tRNA synthase: SecS (109035121).
  Selenate => Adenylyl selenate. ATP + Selenate <=> Diphosphate + Adenylyl selenate (R04929, EC 2.7.7.4). Catalysed by 3'-phosphoadenosine 5'-phosphosulfate synthase: Papss (109033034).
  Se-Methyl-L-selenocysteine => Methaneselenol. Se-Methyl-L-selenocysteine + H2O <=> Pyruvate + Ammonia + Methaneselenol (R09366, EC 4.4.1.1, 4.4.1.13). Catalysed by kynurenine---oxoglutarate transaminase / cysteine-S-conjugate beta-lyase / glutamine---phenylpyruvate transaminase: 109032654, 109037743, Kyat (109037988), 109038430; cystathionine gamma-lyase: 109035030, 109040361.
  Se-Methyl-L-selenocysteine => Methylselenopyruvate. Se-Methyl-L-selenocysteine + 4-Methylthio-2-oxobutanoic acid <=> Methylselenopyruvate + L-Methionine (R09373, EC 2.6.1.-). Catalysed by kynurenine---oxoglutarate transaminase / cysteine-S-conjugate beta-lyase / glutamine---phenylpyruvate transaminase: 109032654, 109037743, Kyat, 109038430.
  L-Selenocystathionine => Selenohomocysteine. L-Selenocystathionine + H2O <=> Selenohomocysteine + Ammonia + Pyruvate (R04941, EC 4.4.1.13). Catalysed by kynurenine---oxoglutarate transaminase / cysteine-S-conjugate beta-lyase / glutamine---phenylpyruvate transaminase: 109032654, 109037743, Kyat, 109038430.
  L-Selenomethionine => Methaneselenol. L-Selenomethionine + H2O <=> Methaneselenol + Ammonia + 2-Oxobutanoate (R04770, EC 4.4.1.1). Catalysed by cystathionine gamma-lyase: 109035030, 109040361.
  L-Selenomethionine => Selenomethionyl-tRNA(Met). ATP + L-Selenomethionine + tRNA(Met) <=> AMP + Diphosphate + Selenomethionyl-tRNA(Met) (R04773, EC 6.1.1.10). Catalysed by methionyl-tRNA synthetase: MetRS (109031048), MetRS-m (109032755).
  Selenite => Hydrogen selenide. Hydrogen selenide + 3 NADP+ + 3 H2O <=> Selenite + 3 NADPH + 5 H+ (R03596, EC 1.8.1.9). Catalysed by thioredoxin reductase (NADPH): Trxr1 (109032559).
  Methylselenic acid => Methaneselenol. 2 NADPH + 2 H+ + Methylselenic acid <=> 2 NADP+ + 2 H2O + Methaneselenol (R09372, EC 1.8.1.9). Catalysed by thioredoxin reductase (NADPH): Trxr1.
